Pathway: Alanine, aspartate and glutamate metabolism - Drepanopeziza brunnea
KEGG pathway mbe00250
Organism: Drepanopeziza brunnea (Eukaryotes > Fungi > Ascomycetes > Leotiomycetes)
Derived from the reference map by orthology, which does not show that the pathway is active here.
Class: Metabolism > Amino acid metabolism

GABA (gamma-Aminobutyrate) shunt (module M00027, complete in this genome):
1. L-Glutamate => 4-Aminobutanoate. L-Glutamate <=> 4-Aminobutanoate + CO2 (R00261, EC 4.1.1.15). Catalysed by glutamate decarboxylase: MBM_01166, MBM_09392.
2. 4-Aminobutanoate <=> Succinate semialdehyde. 4-Aminobutanoate + 2-Oxoglutarate <=> Succinate semialdehyde + L-Glutamate (R01648, EC 2.6.1.19). Catalysed by 4-aminobutyrate aminotransferase: MBM_05409; 4-aminobutyrate aminotransferase / (S)-3-amino-2-methylpropionate transaminase: MBM_00949.
3. Succinate semialdehyde => Succinate. Succinate semialdehyde + NAD+ + H2O <=> Succinate + NADH + H+ (R00713, EC 1.2.1.16). Catalysed by succinate-semialdehyde dehydrogenase / glutarate-semialdehyde dehydrogenase: MBM_09473. Alternatively: Succinate semialdehyde + NADP+ + H2O <=> Succinate + NADPH + H+ (R00714, EC 1.2.1.16, 1.2.1.79). Catalysed by succinate-semialdehyde dehydrogenase / glutarate-semialdehyde dehydrogenase: MBM_09473.

Further reactions:
* L-Glutamate <=> Ammonia + 2-Oxoglutarate. L-Glutamate + NAD+ + H2O <=> 2-Oxoglutarate + Ammonia + NADH + H+ (R00243, EC 1.4.1.2). Catalysed by glutamate dehydrogenase: MBM_07111.
* L-Glutamine + 2-Oxoglutarate => L-Glutamate. 2 L-Glutamate + NAD+ <=> L-Glutamine + 2-Oxoglutarate + NADH + H+ (R00093, EC 1.4.1.14). Catalysed by glutamate synthase (NADH): MBM_04374.
* L-Glutamate <=> Ammonia + 2-Oxoglutarate. L-Glutamate + NADP+ + H2O <=> 2-Oxoglutarate + Ammonia + NADPH + H+ (R00248, EC 1.4.1.4). Catalysed by glutamate dehydrogenase (NADP+): MBM_09487.
* L-Glutamate => L-Glutamine. ATP + L-Glutamate + Ammonia <=> ADP + Orthophosphate + L-Glutamine (R00253, EC 6.3.1.2). Catalysed by glutamine synthetase: MBM_07293, MBM_04649.
* L-Glutamine => Ammonia + L-Glutamate. L-Glutamine + H2O <=> L-Glutamate + Ammonia (R00256, EC 6.3.5.5). Catalysed by carbamoyl-phosphate synthase large subunit: MBM_01402; carbamoyl-phosphate synthase small subunit: MBM_05251; carbamoyl-phosphate synthase / aspartate carbamoyltransferase: MBM_04336.
* L-Glutamine => Carbamoyl phosphate. 2 ATP + L-Glutamine + HCO3- + H2O <=> 2 ADP + Orthophosphate + L-Glutamate + Carbamoyl phosphate (R00575, EC 6.3.5.5). Catalysed by carbamoyl-phosphate synthase large subunit: MBM_01402; carbamoyl-phosphate synthase small subunit: MBM_05251; carbamoyl-phosphate synthase / aspartate carbamoyltransferase: MBM_04336.
* 2-Oxoglutaramate => 2-Oxoglutarate. 2-Oxoglutaramate + H2O <=> 2-Oxoglutarate + Ammonia (R00269, EC 3.5.1.3). Catalysed by omega-amidase: MBM_05349.
* L-Glutamine => D-Glucosamine 6-phosphate. L-Glutamine + D-Fructose 6-phosphate <=> L-Glutamate + D-Glucosamine 6-phosphate (R00768, EC 2.6.1.16). Catalysed by glutamine---fructose-6-phosphate transaminase (isomerizing): MBM_06238.
* L-Glutamine => 5-Phosphoribosylamine. 5-Phosphoribosylamine + Diphosphate + L-Glutamate <=> L-Glutamine + 5-Phospho-alpha-D-ribose 1-diphosphate + H2O (R01072, EC 2.4.2.14). Catalysed by amidophosphoribosyltransferase: MBM_07299.
* (S)-1-Pyrroline-5-carboxylate <=> L-Glutamate. (S)-1-Pyrroline-5-carboxylate + NAD+ + 2 H2O <=> L-Glutamate + NADH + H+ (R00707, EC 1.2.1.88). Catalysed by 1-pyrroline-5-carboxylate dehydrogenase: MBM_05755.
* (S)-1-Pyrroline-5-carboxylate <=> L-Glutamate. (S)-1-Pyrroline-5-carboxylate + NADP+ + 2 H2O <=> L-Glutamate + NADPH + H+ (R00708, EC 1.2.1.88). Catalysed by 1-pyrroline-5-carboxylate dehydrogenase: MBM_05755.
* L-Alanine <=> Pyruvate. L-Alanine + 2-Oxoglutarate <=> Pyruvate + L-Glutamate (R00258, EC 2.6.1.2). Catalysed by alanine transaminase: MBM_05177.
* L-Alanine => Pyruvate. L-Alanine + Glyoxylate <=> Pyruvate + Glycine (R00369, EC 2.6.1.44). Catalysed by alanine-glyoxylate transaminase / serine-glyoxylate transaminase / serine-pyruvate transaminase: MBM_00466.
* 2-Oxosuccinamate => Oxaloacetate. 2-Oxosuccinamate + H2O <=> Oxaloacetate + Ammonia (R00348, EC 3.5.1.3). Catalysed by omega-amidase: MBM_05349.
* L-Aspartate <=> Oxaloacetate. L-Aspartate + 2-Oxoglutarate <=> Oxaloacetate + L-Glutamate (R00355, EC 2.6.1.1). Catalysed by aspartate aminotransferase, cytoplasmic: MBM_00726; aspartate aminotransferase, mitochondrial: MBM_08997.
* L-Asparagine => L-Aspartate. L-Asparagine + H2O <=> L-Aspartate + Ammonia (R00485, EC 3.5.1.1). Catalysed by L-asparaginase: MBM_03186.
* L-Aspartate <=> L-Asparagine. ATP + L-Aspartate + L-Glutamine + H2O <=> AMP + Diphosphate + L-Asparagine + L-Glutamate (R00578, EC 6.3.5.4). Catalysed by asparagine synthase (glutamine-hydrolysing): MBM_08013.
* L-Aspartate => N6-(1,2-Dicarboxyethyl)-AMP. GTP + IMP + L-Aspartate <=> GDP + Orthophosphate + N6-(1,2-Dicarboxyethyl)-AMP (R01135, EC 6.3.4.4). Catalysed by adenylosuccinate synthase: MBM_05290.
* N6-(1,2-Dicarboxyethyl)-AMP => Fumarate. N6-(1,2-Dicarboxyethyl)-AMP <=> Fumarate + AMP (R01083, EC 4.3.2.2). Catalysed by adenylosuccinate lyase: MBM_05354.
* L-Aspartate => N-Carbamoyl-L-aspartate. Carbamoyl phosphate + L-Aspartate <=> Orthophosphate + N-Carbamoyl-L-aspartate (R01397, EC 2.1.3.2). Catalysed by carbamoyl-phosphate synthase / aspartate carbamoyltransferase: MBM_04336.
* L-Aspartate => N-(L-Arginino)succinate. ATP + L-Citrulline + L-Aspartate <=> AMP + Diphosphate + N-(L-Arginino)succinate (R01954, EC 6.3.4.5). Catalysed by argininosuccinate synthase: MBM_04460.

Compounds on the reference map, across all species:
Ammonia; Pyruvate; L-Glutamate; 2-Oxoglutarate; Oxaloacetate; L-Alanine; Succinate; L-Aspartate; L-Glutamine; Fumarate; L-Asparagine; Citrate; Carbamoyl phosphate; Succinate semialdehyde; 4-Aminobutanoate; D-Glucosamine 6-phosphate; D-Aspartate; N-Carbamoyl-L-aspartate; 2-Oxoglutaramate; N-Acetyl-L-aspartate; 2-Oxosuccinamate; 5-Phosphoribosylamine; N-(L-Arginino)succinate; N6-(1,2-Dicarboxyethyl)-AMP; (S)-1-Pyrroline-5-carboxylate; N-Acetylaspartylglutamate; beta-Citryl-L-glutamate; N-Acetylaspartylglutamylglutamate

Modules complete in this genome:
* GABA (gamma-Aminobutyrate) shunt (M00027)

Related pathways:
* Glycolysis / Gluconeogenesis; Citrate cycle (TCA cycle); Arginine biosynthesis; Purine metabolism; Pyrimidine metabolism; Glycine, serine and threonine metabolism; Monobactam biosynthesis; Lysine biosynthesis; Arginine and proline metabolism; Histidine metabolism; beta-Alanine metabolism; Cyanoamino acid metabolism; D-Amino acid metabolism; Glutathione metabolism; Amino sugar and nucleotide sugar metabolism; Pyruvate metabolism; Glyoxylate and dicarboxylate metabolism; Butanoate metabolism; C5-Branched dibasic acid metabolism; Nicotinate and nicotinamide metabolism; Pantothenate and CoA biosynthesis; Porphyrin metabolism; Nitrogen metabolism
